Propanoate metabolism in Enterococcus faecalis ERR2221315
Subsystem of AGORA2 Enterococcus faecalis ERR2221315, a genome-scale metabolic model of Enterococcus faecalis ERR2221315, version 2.01. It holds 4 reactions and 4 genes.

- Acetoacetate + ATP + CoA => Acetoacetyl-CoA + AMP + Diphosphate in the cytosol. Acetoacetyl Coenzyme A:Acetate Coa-Transferase (EC 6.2.1.16), encoded by unknown gene and ERR2221315.contigs.RAST.CDS.2209. Rhea 16120; KEGG R01357; MetaNetX MNXR95136.
- 2-Oxobutanoate + CoA => Formate + Propanoyl-CoA in the cytosol. 2-Oxobutanoate formate lyase (EC 2.3.1.54), encoded by ERR2221315.contigs.RAST.CDS.1480. MetaNetX MNXR3938.
- phosphate + Propanoyl-CoA => CoA + Propanoyl phosphate in the cytosol. Phosphate acetyltransferase (EC 2.3.1.8), encoded by ERR2221315.contigs.RAST.CDS.2707. MetaNetX MNXR4501.
- ADP + Propanoyl phosphate <=> ATP + Propionate in the cytosol. Propionate kinase (EC 2.7.2.1), encoded by ERR2221315.contigs.RAST.CDS.2482. MetaNetX MNXR4375.